L-leucine biosynthesis in Methanofollis formosanus

Class: Amino-acid biosynthesis. Proteins placed by automatic annotation (unreviewed entries).

Sub-pathway: L-leucine from 3-methyl-2-oxobutanoate
Step 2 of 4: 3-isopropylmalate dehydratase (EC 4.2.1.33). Genes: leuD (E2N92_03085, A0A8G1A125), leuC (E2N92_06110, A0A8G1A1W7), leuC (E2N92_03080, A0A8G1EG25)
  (2R,3S)-3-isopropylmalate = (2S)-2-isopropylmalate [RHEA:32287]
Step 4 of 4: branched-chain-amino-acid transaminase (EC 2.6.1.42). Genes: ilvE (E2N92_04040, A0A8G1A099)
  L-leucine + 2-oxoglutarate = 4-methyl-2-oxopentanoate + L-glutamate [RHEA:18321]
  L-valine + 2-oxoglutarate = 3-methyl-2-oxobutanoate + L-glutamate [RHEA:24813]
  L-isoleucine + 2-oxoglutarate = (S)-3-methyl-2-oxopentanoate + L-glutamate [RHEA:24801]
